Pathway: Exopolysaccharide biosynthesis - Clostridium cellulovorans
KEGG pathway ccb00543
Organism: Clostridium cellulovorans (Prokaryotes > Bacteria > Clostridia > Clostridium)
Derived from the reference map by orthology, which does not show that the pathway is active here.
Class: Metabolism > Glycan biosynthesis and metabolism

Genes
* Clocel_3060: Glycosyl transferase, family 4, conserved region [K02851; EC 2.7.8.33, 2.7.8.35]
* Clocel_1329: serine O-acetyltransferase [K00640; EC 2.3.1.30]
